Pathway: Pentose phosphate pathway - Rhodococcus aetherivorans
KEGG pathway rav00030
Organism: Rhodococcus aetherivorans (Prokaryotes > Bacteria > Actinomycetota > Rhodococcus)
Genes are placed on KEGG's reference pathway by orthology. The organism may not use every step.
Class: Metabolism > Carbohydrate metabolism

[Pentose phosphate pathway (Pentose phosphate cycle) (module M00004, complete in this genome)]
Step 1: beta-D-Glucose 6-phosphate => D-Glucono-1,5-lactone 6-phosphate. beta-D-Glucose 6-phosphate + NADP+ <=> D-Glucono-1,5-lactone 6-phosphate + NADPH + H+ (R02736, EC 1.1.1.363, 1.1.1.49). Catalysed by glucose-6-phosphate 1-dehydrogenase: AAT18_13245, AAT18_25390. Alternatively: beta-D-Glucose 6-phosphate + NAD+ <=> D-Glucono-1,5-lactone 6-phosphate + NADH + H+ (R10907, EC 1.1.1.363). Catalysed by glucose-6-phosphate 1-dehydrogenase: AAT18_13245, AAT18_25390.
Step 2: D-Glucono-1,5-lactone 6-phosphate => 6-Phospho-D-gluconate. D-Glucono-1,5-lactone 6-phosphate + H2O <=> 6-Phospho-D-gluconate (R02035, EC 3.1.1.31). Catalysed by 6-phosphogluconolactonase: AAT18_13235.
Step 3: 6-Phospho-D-gluconate => D-Ribulose 5-phosphate. 6-Phospho-D-gluconate + NADP+ <=> D-Ribulose 5-phosphate + CO2 + NADPH + H+ (R01528, EC 1.1.1.44). Catalysed by 6-phosphogluconate dehydrogenase: AAT18_14060. Alternatively: 6-Phospho-D-gluconate + NAD+ <=> D-Ribulose 5-phosphate + CO2 + NADH + H+ (R10221, EC 1.1.1.343). Catalysed by 6-phosphogluconate dehydrogenase: AAT18_14060.
Step 4: D-Ribulose 5-phosphate <=> D-Xylulose 5-phosphate (R01529, EC 5.1.3.1). Catalysed by ribulose-phosphate 3-epimerase: AAT18_06585, AAT18_13140.
Step 5: From the product of step 3: D-Ribulose 5-phosphate <=> D-Ribose 5-phosphate. D-Ribose 5-phosphate <=> D-Ribulose 5-phosphate (R01056, EC 5.3.1.6). Catalysed by ribose 5-phosphate isomerase B: AAT18_10880.
Step 6: D-Ribose 5-phosphate + D-Xylulose 5-phosphate <=> Sedoheptulose 7-phosphate + D-Glyceraldehyde 3-phosphate. Sedoheptulose 7-phosphate + D-Glyceraldehyde 3-phosphate <=> D-Ribose 5-phosphate + D-Xylulose 5-phosphate (R01641, EC 2.2.1.1). Catalysed by transketolase: AAT18_04335, AAT18_04340, AAT18_13255.
Step 7: Sedoheptulose 7-phosphate + D-Glyceraldehyde 3-phosphate <=> D-Erythrose 4-phosphate + D-Fructose 6-phosphate (R08575, EC 2.2.1.2). Catalysed by transaldolase: AAT18_13250.
Step 8: D-Erythrose 4-phosphate + D-Xylulose 5-phosphate <=> D-Fructose 6-phosphate + D-Glyceraldehyde 3-phosphate. D-Fructose 6-phosphate + D-Glyceraldehyde 3-phosphate <=> D-Erythrose 4-phosphate + D-Xylulose 5-phosphate (R01067, EC 2.2.1.1). Catalysed by transketolase: AAT18_04335, AAT18_04340, AAT18_13255.
Step 9: D-Fructose 6-phosphate <=> alpha-D-Glucose 6-phosphate. alpha-D-Glucose 6-phosphate <=> D-Fructose 6-phosphate (R13199, EC 5.3.1.9). Catalysed by glucose-6-phosphate isomerase: AAT18_06755, AAT18_24570.
Step 10: alpha-D-Glucose 6-phosphate <=> beta-D-Glucose 6-phosphate (R02739, EC 5.3.1.9). Catalysed by glucose-6-phosphate isomerase: AAT18_06755, AAT18_24570.

[Entner-Doudoroff pathway, glucose-6P => glyceraldehyde-3P + pyruvate (module M00008, complete in this genome)]
Step 1: beta-D-Glucose 6-phosphate => D-Glucono-1,5-lactone 6-phosphate. Reaction R02736 (AAT18_13245, AAT18_25390), as in step 1 of module M00004.
Step 2: D-Glucono-1,5-lactone 6-phosphate => 6-Phospho-D-gluconate. Reaction R02035 (AAT18_13235), as in step 2 of module M00004.
Step 3: 6-Phospho-D-gluconate => 2-Dehydro-3-deoxy-6-phospho-D-gluconate. 6-Phospho-D-gluconate <=> 2-Dehydro-3-deoxy-6-phospho-D-gluconate + H2O (R02036, EC 4.2.1.12). Catalysed by phosphogluconate dehydratase: AAT18_25395.
Step 4: 2-Dehydro-3-deoxy-6-phospho-D-gluconate <=> D-Glyceraldehyde 3-phosphate + Pyruvate (R05605, EC 4.1.2.14). Catalysed by 2-dehydro-3-deoxyphosphogluconate aldolase / (4S)-4-hydroxy-2-oxoglutarate aldolase: AAT18_25400.

[Formaldehyde assimilation, ribulose monophosphate pathway (module M00345, partly present)]
Step 1: D-Ribulose 5-phosphate + Formaldehyde <=> D-arabino-Hex-3-ulose 6-phosphate. Reaction R05338. No gene is listed for this step.
Step 2: D-arabino-Hex-3-ulose 6-phosphate <=> D-Fructose 6-phosphate. Reaction R05339. No gene is listed for this step.
Step 3: D-Fructose 6-phosphate => D-Fructose 1,6-bisphosphate. ATP + D-Fructose 6-phosphate <=> ADP + D-Fructose 1,6-bisphosphate (R00756, EC 2.7.1.11). Catalysed by 6-phosphofructokinase 2: AAT18_13130; ATP-dependent phosphofructokinase / diphosphate-dependent phosphofructokinase: AAT18_16405.
Step 4: D-Fructose 1,6-bisphosphate <=> D-Glyceraldehyde 3-phosphate. D-Fructose 1,6-bisphosphate <=> Glycerone phosphate + D-Glyceraldehyde 3-phosphate (R01068, EC 4.1.2.13). Catalysed by fructose-bisphosphate aldolase, class II: AAT18_20520.

[Further reactions]
  D-Ribose 5-phosphate <=> 5-Phospho-alpha-D-ribose 1-diphosphate. ATP + D-Ribose 5-phosphate <=> AMP + 5-Phospho-alpha-D-ribose 1-diphosphate (R01049, EC 2.7.6.1). Catalysed by ribose-phosphate pyrophosphokinase: AAT18_07340.
  D-Xylulose 5-phosphate => D-Glyceraldehyde 3-phosphate. D-Xylulose 5-phosphate + Orthophosphate <=> Acetyl phosphate + D-Glyceraldehyde 3-phosphate + H2O (R01621, EC 4.1.2.9). Catalysed by xylulose-5-phosphate/fructose-6-phosphate phosphoketolase: AAT18_10120.
  D-Fructose 6-phosphate <=> D-Fructose 1,6-bisphosphate. Diphosphate + D-Fructose 6-phosphate <=> Orthophosphate + D-Fructose 1,6-bisphosphate (R00764, EC 2.7.1.90). Catalysed by ATP-dependent phosphofructokinase / diphosphate-dependent phosphofructokinase: AAT18_16405.
  D-Fructose 1,6-bisphosphate => D-Fructose 6-phosphate. D-Fructose 1,6-bisphosphate + H2O <=> D-Fructose 6-phosphate + Orthophosphate (R00762, EC 3.1.3.11). Catalysed by fructose-1,6-bisphosphatase II: AAT18_07820.
  alpha-D-Glucose 6-phosphate <=> beta-D-Fructose 6-phosphate (R02740, EC 5.3.1.9). Catalysed by glucose-6-phosphate isomerase: AAT18_06755, AAT18_24570.
  D-Gluconic acid => 6-Phospho-D-gluconate. ATP + D-Gluconic acid <=> ADP + 6-Phospho-D-gluconate (R01737, EC 2.7.1.12). Catalysed by gluconokinase: AAT18_16705.
  alpha-D-Ribose 1-phosphate <=> D-Ribose 5-phosphate (R01057, EC 5.4.2.2). Catalysed by phosphoglucomutase: AAT18_16780.
  beta-D-Glucose <=> D-Glucono-1,5-lactone. beta-D-Glucose + NAD+ <=> D-Glucono-1,5-lactone + NADH + H+ (R01520, EC 1.1.1.47). Catalysed by glucose 1-dehydrogenase: AAT18_23670.
  beta-D-Glucose <=> D-Glucono-1,5-lactone. beta-D-Glucose + NADP+ <=> D-Glucono-1,5-lactone + NADPH + H+ (R01521, EC 1.1.1.47). Catalysed by glucose 1-dehydrogenase: AAT18_23670.
  2-Deoxy-D-ribose 5-phosphate <=> D-Glyceraldehyde 3-phosphate. 2-Deoxy-D-ribose 5-phosphate <=> D-Glyceraldehyde 3-phosphate + Acetaldehyde (R01066, EC 4.1.2.4). Catalysed by deoxyribose-phosphate aldolase: AAT18_19520.

[Modules complete in this genome]
  Pentose phosphate pathway (Pentose phosphate cycle) (M00004)
  PRPP biosynthesis, ribose-5P => PRPP (M00005)
  Pentose phosphate pathway, oxidative phase, glucose-6P => ribulose-5P (M00006)
  Pentose phosphate pathway, non-oxidative phase, fructose-6P => ribose-5P (M00007)
  Entner-Doudoroff pathway, glucose-6P => glyceraldehyde-3P + pyruvate (M00008)
